Tryptophan biosynthesis

Organism: Olea europaea
Source: Plant Reactome R-OEU-1119494; GO: L-tryptophan biosynthetic process (GO:0000162)

Inferred computationally, by protein orthology, from the curated rice pathway; names of forms and residue numbers follow that pathway's proteins.

Part of: Amino acid biosynthesis

Steps in order:

Reaction 1: Anthranilate synthase
Reaction: L-Gln + chorismate → L-Glu + PYR + anthranilate
Compartment: chloroplast
Enzyme or catalyst: anthranilate synthase, anthranilate synthase activity (EC 4.1.3.27)
Where:
  L-Gln = L-glutamine zwitterion
  chorismate = chorismic acid
  L-Glu = L-glutamate(1-)
  PYR = pyruvate
  anthranilate = anthranilic acid
  anthranilate synthase = complex of Ghost homologue of anthranilate synthase alpha subunit, OE9A033682
Next: step 2

Reaction 2: Anthranilate phosphoribosyltransferase
Reaction: PRPP + anthranilate → N-(5'-phosphoribosyl)-anthranilate + PPi
Compartment: chloroplast
Enzyme or catalyst: anthranilate phosphoribosyltransferase, anthranilate phosphoribosyltransferase activity (EC 2.4.2.18)
Where:
  PRPP = 5-O-phosphono-alpha-D-ribofuranosyl diphosphate
  N-(5'-phosphoribosyl)-anthranilate = N-(5-phospho-beta-D-ribosyl)anthranilic acid
  anthranilate phosphoribosyltransferase = any of OE9A053940, Homologues of anthranilate phosphoribosyltransferase (Os03g0126000)
  Homologues of anthranilate phosphoribosyltransferase (Os03g0126000) = any of OE9A014973, OE9A054435
Next: step 3

Reaction 3: Phosphoribosylanthranilate isomerase
Reaction: N-(5'-phosphoribosyl)-anthranilate → 1-(o-carboxyphenylamino)-1'-deoxyribulose-5'-phosphate
Compartment: chloroplast
Enzyme or catalyst: OE9A063644, phosphoribosylanthranilate isomerase activity (EC 5.3.1.24)
Where:
  1-(o-carboxyphenylamino)-1'-deoxyribulose-5'-phosphate = 1-(2-carboxyphenylamino)-1-deoxy-D-ribulose 5-phosphate
Next: step 4

Reaction 4: indole-3-glycerol-phosphate synthase
Reaction: 1-(o-carboxyphenylamino)-1'-deoxyribulose-5'-phosphate → CO2 + H2O + indole-3-glycerol-phosphate
Compartment: chloroplast
Enzyme or catalyst: Homologues of indole-3-glycerol phosphate synthase (Os09g0255400), indole-3-glycerol-phosphate synthase activity (EC 4.1.1.48)
Where:
  indole-3-glycerol-phosphate = 1-C-(indol-3-yl)glycerol 3-phosphate
  Homologues of indole-3-glycerol phosphate synthase (Os09g0255400) = any of OE9A098900, OE9A041989
Next: step 5

Reaction 5: Indole-3-glycerol-phosphate lyase
Reaction: indole-3-glycerol-phosphate → D-glyceraldehyde-3-phosphate + indole
Compartment: chloroplast
Enzyme or catalyst: tryptophan synthase, indole-3-glycerol-phosphate lyase activity (EC 4.1.2.8)
Where:
  D-glyceraldehyde-3-phosphate = glyceraldehyde 3-phosphate
  indole = 1H-indole
  tryptophan synthase = complex of Homologues of Tryptophan synthase alpha-subunit (Os03g0797500), tryptophan synthase beta subunit
  Homologues of Tryptophan synthase alpha-subunit (Os03g0797500) = any of OE9A101458, OE9A080349, OE9A096019
  tryptophan synthase beta subunit = any of Homologues of tryptophan synthase beta chain 1 (Os08g0135900), OE9A110501
  Homologues of tryptophan synthase beta chain 1 (Os08g0135900) = any of OE9A098846, OE9A010777
Next: step 6

Reaction 6: Tryptophan synthase
Reaction: L-Ser + indole → H2O + L-Trp
Compartment: chloroplast
Enzyme or catalyst: tryptophan synthase, tryptophan synthase activity (EC 4.2.1.20)
Where:
  L-Ser = L-serine zwitterion
  L-Trp = L-tryptophan zwitterion

Members (13): OE9A010777, OE9A014973, OE9A033682, OE9A041989, OE9A053940, OE9A054435, OE9A063644, OE9A080349, OE9A096019, OE9A098846, OE9A098900, OE9A101458, OE9A110501